One subsystem of EMBL GEMs Alteribacillus iranensis DSM 23995, a genome-scale metabolic model of Alteribacillus iranensis DSM 23995: 7 reactions and 7 genes.
The model file names no subsystems; reactions are grouped by the subsystem or pathway that their identifiers have in BiGG, VMH, KEGG or MetaCyc, so a group may be only a fragment of its pathway.

1. Allantoate amidinohydrolase  reversible, EC 3.5.3.4
   Allantoate + H2O <=> (-)-Ureidoglycolate + Urea  (cytosol)

2. Histidinol-phosphatase, EC 3.1.3.15
   H2O + L-Histidinol phosphate => L-Histidinol + Phosphate  (cytosol)
   Genes: WP_091659581.1 or WP_091660931.1

3. Histidinol dehydrogenase, EC 1.1.1.23
   H2O + L-Histidinol + 2 Nicotinamide adenine dinucleotide => 3 H+ + L-Histidine + 2 Nicotinamide adenine dinucleotide - reduced  (cytosol)
   Genes: WP_091662732.1

4. 1-(5-phosphoribosyl)-5-[(5-phosphoribosylamino)methylideneamino)imidazole-4-carboxamide isomerase, EC 5.3.1.16
   1-(5-Phosphoribosyl)-5-[(5-phosphoribosylamino)methylideneamino]imidazole-4-carboxamide <=> 5-[(5-phospho-1-deoxyribulos-1-ylamino)methylideneamino]-1-(5-phosphoribosyl)imidazole-4-carboxamide  (cytosol)
   Genes: WP_091662742.1

5. Phosphoribosylpyrophosphate synthetase, EC 2.7.6.1
   ATP + Alpha-D-Ribose 5-phosphate <=> AMP + H+ + 5-Phospho-alpha-D-ribose 1-diphosphate  (cytosol)
   Genes: WP_091664021.1

6. ATP phosphoribosyltransferase, EC 2.4.2.17
   ATP + 5-Phospho-alpha-D-ribose 1-diphosphate => Diphosphate + 1-(5-Phosphoribosyl)-ATP  (cytosol)
   Genes: WP_091662729.1

7. Phosphoribosyl-ATP pyrophosphatase, EC 3.6.1.31
   H2O + 1-(5-Phosphoribosyl)-ATP => H+ + Diphosphate + 1-(5-Phosphoribosyl)-AMP  (cytosol)
   Genes: WP_091662747.1

Genes: WP_091662729.1, WP_091662732.1, WP_091659581.1, WP_091660931.1, WP_091662747.1, WP_091662742.1, WP_091664021.1

Subsystem: Histidine metabolism